# Flagellar assembly - Streptomyces kanamyceticus
KEGG pathway ska02040
Organism: Streptomyces kanamyceticus (Prokaryotes > Bacteria > Actinomycetota > Streptomyces)
Derived from the reference map by orthology, which does not show that the pathway is active here.
Class: Cellular Processes > Cell motility

Genes:
CP970_11210: RNA polymerase sigma factor [K03086]
CP970_29865: RNA polymerase sigma factor [K03086]
whiG (CP970_12120): RNA polymerase sigma factor WhiG [K02405]
